Organism: Callosobruchus maculatus. Proteins placed by automatic annotation (unreviewed entries).

Sub-pathway: L-serine from 3-phospho-D-glycerate
Step 2 of 3: phosphoserine transaminase (EC 2.6.1.52). Genes: CALMAC_LOCUS17577 (A0A653DHF6)
  O-phospho-L-serine + 2-oxoglutarate = 3-phosphooxypyruvate + L-glutamate [RHEA:14329]

Not placed at a step:
Other members. Genes: CALMAC_LOCUS2178 (A0A653BM09), CALMAC_LOCUS18302 (A0A653DL06)

Pathway: L-serine biosynthesis (amino-acid biosynthesis) in Callosobruchus maculatus.
